EMBL GEMs Dickeya solani IPO 2222: NAD Metabolism
Organism: Dickeya solani IPO 2222
3 reactions and 1 gene.
The model file names no subsystems; reactions are grouped by the subsystem or pathway that their identifiers have in BiGG, VMH, KEGG or MetaCyc, so a group may be only a fragment of its pathway.

1. Nicotinamide ribonucleotide phosphohydrolase (NMNHYD), EC 3.1.3.5
   H2O + NMN => Phosphate + N Ribosylnicotinamide C11H15N2O5  (cytosol)
   Genes: sucC [WP_022632710_1]

2. Nucleotide phosphatase (NP1), EC 2.4.2.1
   H+ + Nicotinate + Alpha-D-Ribose 1-phosphate => Phosphate + Nicotinate D-ribonucleoside  (cytosol)

3. Nicotinate D-ribonucleotide synthase (ATP) (NICRNS), EC 2.7.1.173
   ATP + Nicotinate D-ribonucleoside => ADP + H+ + Nicotinate D-ribonucleotide  (cytosol)
   Genes: sucC [WP_022632710_1]